# Alanine, aspartate and glutamate metabolism - Aliiglaciecola sp. LCG003
KEGG pathway alii00250
Organism: Aliiglaciecola sp. LCG003 (Prokaryotes > Bacteria > other Gammaproteobacteria > Aliiglaciecola)
Derived from the reference map by orthology, which does not show that the pathway is active here.
Class: Metabolism > Amino acid metabolism

## GABA (gamma-Aminobutyrate) shunt (module M00027, partly present)
1. L-Glutamate => 4-Aminobutanoate. Reaction R00261. No gene is listed for this step.
2. 4-Aminobutanoate <=> Succinate semialdehyde. 4-Aminobutanoate + 2-Oxoglutarate <=> Succinate semialdehyde + L-Glutamate (R01648, EC 2.6.1.19). Catalysed by 4-aminobutyrate aminotransferase / (S)-3-amino-2-methylpropionate transaminase / 5-aminovalerate transaminase: gabT (QR722_03405).
3. Succinate semialdehyde => Succinate. Succinate semialdehyde + NAD+ + H2O <=> Succinate + NADH + H+ (R00713, EC 1.2.1.16). Catalysed by succinate-semialdehyde dehydrogenase / glutarate-semialdehyde dehydrogenase: QR722_02630, QR722_03400. Alternatively: Succinate semialdehyde + NADP+ + H2O <=> Succinate + NADPH + H+ (R00714, EC 1.2.1.16, 1.2.1.79). Catalysed by succinate-semialdehyde dehydrogenase / glutarate-semialdehyde dehydrogenase: QR722_02630, QR722_03400.

## Further reactions
L-Glutamate <=> Ammonia + 2-Oxoglutarate. L-Glutamate + NAD+ + H2O <=> 2-Oxoglutarate + Ammonia + NADH + H+ (R00243, EC 1.4.1.2). Catalysed by glutamate dehydrogenase: QR722_09735.
L-Glutamate <=> Ammonia + 2-Oxoglutarate. L-Glutamate + NADP+ + H2O <=> 2-Oxoglutarate + Ammonia + NADPH + H+ (R00248, EC 1.4.1.13). Catalysed by glutamate synthase (NADPH) large chain: gltB (QR722_16310); glutamate synthase (NADPH) small chain: QR722_16315.
L-Glutamine + 2-Oxoglutarate => L-Glutamate. 2 L-Glutamate + NADP+ <=> L-Glutamine + 2-Oxoglutarate + NADPH + H+ (R00114, EC 1.4.1.13). Catalysed by glutamate synthase (NADPH) large chain: gltB; glutamate synthase (NADPH) small chain: QR722_16315.
L-Glutamate => L-Glutamine. ATP + L-Glutamate + Ammonia <=> ADP + Orthophosphate + L-Glutamine (R00253, EC 6.3.1.2). Catalysed by glutamine synthetase: glnA (QR722_16560).
L-Glutamine => Ammonia + L-Glutamate. L-Glutamine + H2O <=> L-Glutamate + Ammonia (R00256, EC 3.5.1.2, 6.3.5.5). Catalysed by glutaminase: QR722_03110; carbamoyl-phosphate synthase large subunit: carB (QR722_11775); carbamoyl-phosphate synthase small subunit: carA (QR722_11780).
L-Glutamine => Carbamoyl phosphate. 2 ATP + L-Glutamine + HCO3- + H2O <=> 2 ADP + Orthophosphate + L-Glutamate + Carbamoyl phosphate (R00575, EC 6.3.5.5). Catalysed by carbamoyl-phosphate synthase large subunit: carB; carbamoyl-phosphate synthase small subunit: carA.
L-Glutamine => D-Glucosamine 6-phosphate. L-Glutamine + D-Fructose 6-phosphate <=> L-Glutamate + D-Glucosamine 6-phosphate (R00768, EC 2.6.1.16). Catalysed by glutamine---fructose-6-phosphate transaminase (isomerizing): glmS (QR722_18110).
L-Glutamine => 5-Phosphoribosylamine. 5-Phosphoribosylamine + Diphosphate + L-Glutamate <=> L-Glutamine + 5-Phospho-alpha-D-ribose 1-diphosphate + H2O (R01072, EC 2.4.2.14). Catalysed by amidophosphoribosyltransferase: purF (QR722_13160).
(S)-1-Pyrroline-5-carboxylate <=> L-Glutamate. (S)-1-Pyrroline-5-carboxylate + NAD+ + 2 H2O <=> L-Glutamate + NADH + H+ (R00707, EC 1.2.1.88). Catalysed by RHH-type transcriptional regulator, proline utilization regulon repressor / proline dehydrogenase / delta 1-pyrroline-5-carboxylate dehydrogenase: putA (QR722_17160).
(S)-1-Pyrroline-5-carboxylate <=> L-Glutamate. (S)-1-Pyrroline-5-carboxylate + NADP+ + 2 H2O <=> L-Glutamate + NADPH + H+ (R00708, EC 1.2.1.88). Catalysed by RHH-type transcriptional regulator, proline utilization regulon repressor / proline dehydrogenase / delta 1-pyrroline-5-carboxylate dehydrogenase: putA.
L-Alanine <=> Pyruvate. L-Alanine + 2-Oxoglutarate <=> Pyruvate + L-Glutamate (R00258, EC 2.6.1.2). Catalysed by alanine-synthesizing transaminase: QR722_09865.
Pyruvate => L-Alanine. L-Alanine + NAD+ + H2O <=> Pyruvate + Ammonia + NADH + H+ (R00396, EC 1.4.1.1). Catalysed by alanine dehydrogenase: ald (QR722_09100).
L-Alanine => Pyruvate. L-Alanine + Glyoxylate <=> Pyruvate + Glycine (R00369, EC 2.6.1.44). Catalysed by alanine-glyoxylate transaminase / serine-glyoxylate transaminase / serine-pyruvate transaminase: QR722_09815.
L-Aspartate <=> Oxaloacetate. L-Aspartate + 2-Oxoglutarate <=> Oxaloacetate + L-Glutamate (R00355, EC 2.6.1.1). Catalysed by aspartate aminotransferase: QR722_10425.
L-Aspartate => Oxaloacetate. L-Aspartate + H2O + Oxygen <=> Oxaloacetate + Ammonia + Hydrogen peroxide (R00357, EC 1.4.3.16). Catalysed by L-aspartate oxidase: nadB (QR722_05450).
L-Asparagine => L-Aspartate. L-Asparagine + H2O <=> L-Aspartate + Ammonia (R00485, EC 3.5.1.1). Catalysed by L-asparaginase: ansA (QR722_10720).
L-Aspartate <=> L-Asparagine. ATP + L-Aspartate + L-Glutamine + H2O <=> AMP + Diphosphate + L-Asparagine + L-Glutamate (R00578, EC 6.3.5.4). Catalysed by asparagine synthase (glutamine-hydrolysing): asnB (QR722_04925), QR722_05255, QR722_05295.
L-Aspartate => N6-(1,2-Dicarboxyethyl)-AMP. GTP + IMP + L-Aspartate <=> GDP + Orthophosphate + N6-(1,2-Dicarboxyethyl)-AMP (R01135, EC 6.3.4.4). Catalysed by adenylosuccinate synthase: QR722_17355.
N6-(1,2-Dicarboxyethyl)-AMP => Fumarate. N6-(1,2-Dicarboxyethyl)-AMP <=> Fumarate + AMP (R01083, EC 4.3.2.2). Catalysed by adenylosuccinate lyase: purB (QR722_08605).
L-Aspartate => N-Carbamoyl-L-aspartate. Carbamoyl phosphate + L-Aspartate <=> Orthophosphate + N-Carbamoyl-L-aspartate (R01397, EC 2.1.3.2). Catalysed by aspartate carbamoyltransferase catalytic subunit: QR722_02815.
L-Aspartate => N-(L-Arginino)succinate. ATP + L-Citrulline + L-Aspartate <=> AMP + Diphosphate + N-(L-Arginino)succinate (R01954, EC 6.3.4.5). Catalysed by argininosuccinate synthase: QR722_02995.
N-(L-Arginino)succinate => Fumarate. N-(L-Arginino)succinate <=> Fumarate + L-Arginine (R01086, EC 4.3.2.1). Catalysed by argininosuccinate lyase: argH (QR722_02990).
